Inositol phosphate metabolism - Australozyma saopauloensis
KEGG pathway asau00562
Organism: Australozyma saopauloensis (Eukaryotes > Fungi > Ascomycetes > Pichiomycetes)
Projected from a reference pathway through KEGG orthologs, so not all of it need apply to this organism.
Class: Metabolism > Carbohydrate metabolism

## Inositol phosphate metabolism, PI=> PIP2 => Ins(1,4,5)P3 => Ins(1,3,4,5)P4 (module M00130, partly present)
1. 1-Phosphatidyl-D-myo-inositol => 1-Phosphatidyl-1D-myo-inositol 4-phosphate. ATP + 1-Phosphatidyl-D-myo-inositol <=> ADP + 1-Phosphatidyl-1D-myo-inositol 4-phosphate (R03361, EC 2.7.1.67). Catalysed by phosphatidylinositol 4-kinase A: STT4 (88174020); phosphatidylinositol 4-kinase B: PIKA (88176240).
2. 1-Phosphatidyl-1D-myo-inositol 4-phosphate => 1-Phosphatidyl-D-myo-inositol 4,5-bisphosphate. ATP + 1-Phosphatidyl-1D-myo-inositol 4-phosphate <=> ADP + 1-Phosphatidyl-D-myo-inositol 4,5-bisphosphate (R03469, EC 2.7.1.68). Catalysed by 1-phosphatidylinositol-4-phosphate 5-kinase: MSS4 (88173697).
3. 1-Phosphatidyl-D-myo-inositol 4,5-bisphosphate => D-myo-Inositol 1,4,5-trisphosphate. 1-Phosphatidyl-D-myo-inositol 4,5-bisphosphate + H2O <=> D-myo-Inositol 1,4,5-trisphosphate + 1,2-Diacyl-sn-glycerol (R03435, EC 3.1.4.11). Catalysed by phosphatidylinositol phospholipase C, delta: PLC1 (88175021).
4. D-myo-Inositol 1,4,5-trisphosphate => 1D-myo-Inositol 1,3,4,5-tetrakisphosphate. Reaction R03433. No gene is listed for this step.

## Further reactions
1D-myo-Inositol 1,3,4,6-tetrakisphosphate => 1D-myo-Inositol 1,3,4,5,6-pentakisphosphate. ATP + 1D-myo-Inositol 1,3,4,6-tetrakisphosphate <=> ADP + 1D-myo-Inositol 1,3,4,5,6-pentakisphosphate (R03478, EC 2.7.1.140). Catalysed by inositol-polyphosphate multikinase: IPK2 (88175656).
1D-myo-Inositol 1,3,4,5,6-pentakisphosphate => Phytic acid. Phytic acid + ADP <=> 1D-myo-Inositol 1,3,4,5,6-pentakisphosphate + ATP (R05202, EC 2.7.1.158). Catalysed by inositol-pentakisphosphate 2-kinase: IPK1 (88172738).
1-Phosphatidyl-D-myo-inositol => Inositol 1-phosphate. 1-Phosphatidyl-D-myo-inositol + H2O <=> Inositol 1-phosphate + 1,2-Diacyl-sn-glycerol (R03332, EC 3.1.4.11, 4.6.1.13). Catalysed by 1-phosphatidylinositol phosphodiesterase: PLC2 (88171259); phosphatidylinositol phospholipase C, delta: PLC1.
3-Oxopropanoate => Acetyl-CoA. 3-Oxopropanoate + CoA + NAD+ <=> Acetyl-CoA + CO2 + NADH + H+ (R00705, EC 1.2.1.18, 1.2.1.27). Catalysed by malonate-semialdehyde dehydrogenase (acetylating) / methylmalonate-semialdehyde dehydrogenase: ALD6 (88175380).
3-Oxopropanoate => Acetyl-CoA. 3-Oxopropanoate + CoA + NADP+ <=> Acetyl-CoA + CO2 + NADPH + H+ (R00706, EC 1.2.1.18). Catalysed by malonate-semialdehyde dehydrogenase (acetylating) / methylmalonate-semialdehyde dehydrogenase: ALD6.
Glycerone phosphate => D-Glyceraldehyde 3-phosphate. D-Glyceraldehyde 3-phosphate <=> Glycerone phosphate (R01015, EC 5.3.1.1). Catalysed by triosephosphate isomerase (TIM): TPI1 (88174890).
myo-Inositol => D-Glucuronate. myo-Inositol + Oxygen <=> D-Glucuronate + H2O (R01184, EC 1.13.99.1). Catalysed by inositol oxygenase: PUMCH_000981 (88172049).
myo-Inositol => 1-Phosphatidyl-D-myo-inositol. CDP-diacylglycerol + myo-Inositol <=> CMP + 1-Phosphatidyl-D-myo-inositol (R01802, EC 2.7.8.11). Catalysed by CDP-diacylglycerol--inositol 3-phosphatidyltransferase: PUMCH_004632 (88175692).
1-Phosphatidyl-D-myo-inositol => 1-Phosphatidyl-1D-myo-inositol 3-phosphate. ATP + 1-Phosphatidyl-D-myo-inositol <=> ADP + 1-Phosphatidyl-1D-myo-inositol 3-phosphate (R03362, EC 2.7.1.137). Catalysed by phosphatidylinositol 3-kinase: VPS34 (88172470).
1-Phosphatidyl-1D-myo-inositol 3-phosphate => 1-Phosphatidyl-D-myo-inositol. 1-Phosphatidyl-1D-myo-inositol 3-phosphate + H2O <=> 1-Phosphatidyl-D-myo-inositol + Orthophosphate (R03363, EC 3.1.3.67). Catalysed by phosphatidylinositol-3,4,5-trisphosphate 3-phosphatase and dual-specificity protein phosphatase PTEN: TEP1 (88174829).
Phosphatidylinositol-3,4,5-trisphosphate => 1-Phosphatidyl-D-myo-inositol 4,5-bisphosphate. Phosphatidylinositol-3,4,5-trisphosphate + H2O <=> 1-Phosphatidyl-D-myo-inositol 4,5-bisphosphate + Orthophosphate (R04513, EC 3.1.3.67). Catalysed by phosphatidylinositol-3,4,5-trisphosphate 3-phosphatase and dual-specificity protein phosphatase PTEN: TEP1.
1-Phosphatidyl-D-myo-inositol 4,5-bisphosphate => 1-Phosphatidyl-1D-myo-inositol 4-phosphate. 1-Phosphatidyl-D-myo-inositol 4,5-bisphosphate + H2O <=> 1-Phosphatidyl-1D-myo-inositol 4-phosphate + Orthophosphate (R04404, EC 3.1.3.36). Catalysed by synaptojanin: INP51 (88172522), PUMCH_003609 (88174672).
1-Phosphatidyl-1D-myo-inositol 3-phosphate => 1-Phosphatidyl-1D-myo-inositol 3,5-bisphosphate. ATP + 1-Phosphatidyl-1D-myo-inositol 3-phosphate <=> ADP + 1-Phosphatidyl-1D-myo-inositol 3,5-bisphosphate (R05802, EC 2.7.1.150). Catalysed by 1-phosphatidylinositol-3-phosphate 5-kinase: FAB1 (88171699).
1-Phosphatidyl-1D-myo-inositol 3,5-bisphosphate => 1-Phosphatidyl-1D-myo-inositol 5-phosphate. 1-Phosphatidyl-1D-myo-inositol 3,5-bisphosphate + H2O <=> 1-Phosphatidyl-1D-myo-inositol 5-phosphate + Orthophosphate (R10928, EC 3.1.3.95). Catalysed by myotubularin-related protein 6/7/8: PUMCH_002265 (88173330).
Phosphatidylinositol-3,4,5-trisphosphate => 1-Phosphatidyl-1D-myo-inositol 3,4-bisphosphate. Phosphatidylinositol-3,4,5-trisphosphate + H2O <=> 1-Phosphatidyl-1D-myo-inositol 3,4-bisphosphate + Orthophosphate (R09827, EC 3.1.3.36). Catalysed by synaptojanin: INP51, PUMCH_003609.
1-Phosphatidyl-1D-myo-inositol 3,5-bisphosphate => 1-Phosphatidyl-1D-myo-inositol 3-phosphate. 1-Phosphatidyl-1D-myo-inositol 3,5-bisphosphate + H2O <=> 1-Phosphatidyl-1D-myo-inositol 3-phosphate + Orthophosphate (R12124, EC 3.1.3.-). Catalysed by phosphatidylinositol 3,5-bisphosphate 5-phosphatase: PUMCH_003589 (88174652).
1-Phosphatidyl-1D-myo-inositol 4-phosphate => 1-Phosphatidyl-D-myo-inositol. 1-Phosphatidyl-1D-myo-inositol 4-phosphate + H2O <=> 1-Phosphatidyl-D-myo-inositol + Orthophosphate (R11680, EC 3.1.3.-). Catalysed by phosphatidylinositol 4-phosphatase: SAC1 (88171808).
D-myo-Inositol 1,4,5-trisphosphate => 1D-myo-Inositol 1,4,5,6-tetrakisphosphate. ATP + D-myo-Inositol 1,4,5-trisphosphate <=> ADP + 1D-myo-Inositol 1,4,5,6-tetrakisphosphate (R05800, EC 2.7.1.151). Catalysed by inositol-polyphosphate multikinase: IPK2.
1D-myo-Inositol 1,4,5,6-tetrakisphosphate => 1D-myo-Inositol 1,3,4,5,6-pentakisphosphate. ATP + 1D-myo-Inositol 1,4,5,6-tetrakisphosphate <=> ADP + 1D-myo-Inositol 1,3,4,5,6-pentakisphosphate (R05801, EC 2.7.1.151). Catalysed by inositol-polyphosphate multikinase: IPK2.
Phytic acid => 1-Diphosinositol pentakisphosphate. ATP + Phytic acid <=> ADP + 1-Diphosinositol pentakisphosphate (R05799, EC 2.7.4.24). Catalysed by inositol-hexakisphosphate/diphosphoinositol-pentakisphosphate 1-kinase: AFL1 (88174273).
1-Diphosinositol pentakisphosphate => 1D-myo-Inositol 1,5-bis(diphosphate) 2,3,4,6-tetrakisphosphate. ATP + 1-Diphosinositol pentakisphosphate <=> ADP + 1D-myo-Inositol 1,5-bis(diphosphate) 2,3,4,6-tetrakisphosphate (R10548, EC 2.7.4.21). Catalysed by inositol-hexakisphosphate 5-kinase: KCS1 (88175406).
Phytic acid => 5-PP-InsP5. ATP + Phytic acid <=> ADP + 5-PP-InsP5 (R09087, EC 2.7.4.21). Catalysed by inositol-hexakisphosphate 5-kinase: KCS1.
5-PP-InsP5 => 1D-myo-Inositol 1,5-bis(diphosphate) 2,3,4,6-tetrakisphosphate. ATP + 5-PP-InsP5 <=> ADP + 1D-myo-Inositol 1,5-bis(diphosphate) 2,3,4,6-tetrakisphosphate (R08964, EC 2.7.4.24). Catalysed by inositol-hexakisphosphate/diphosphoinositol-pentakisphosphate 1-kinase: AFL1.
D-Glucose 6-phosphate <=> 1D-myo-Inositol 3-phosphate (R07324, EC 5.5.1.4). Catalysed by myo-inositol-1-phosphate synthase: INO1 (88172085).
